A KEGG organism pathway
Organism: Exiguobacterium sibiricum (Prokaryotes > Bacteria > Bacilli > Exiguobacterium)
Projected from a reference pathway through KEGG orthologs, so not all of it need apply to this organism.

[Interactions and regulation (reference wiring, genes placed by orthology)]
- Orthophosphate is linked to Exig_1049 [phoR]/Exig_1156 [phoR]/Exig_2203 [phoR] (relation type not given).
- Exig_1049 [phoR]/Exig_1156 [phoR]/Exig_2203 [phoR] activates Exig_2204 [phoB1] by phosphorylation.
- Exig_2204 [phoB1] induces expression of Exig_2710 [ALP].
- Exig_0724 [cssS] activates Exig_0723 [cssR] by phosphorylation.
- Exig_0723 [cssR] induces expression of Exig_1072 [degP].
- Exig_2469 [degS] activates Exig_2468 [degU] by phosphorylation.
- Potassium cation activates Exig_2548 [kdpD].
- Bacitracin/Ramoplanin A2/Vancomycin is linked to Exig_0600 [liaS] (relation type not given).
- Exig_0600 [liaS] activates Exig_0599 [liaR] by phosphorylation.
- Exig_0599 [liaR] induces expression of Exig_0603 [liaI], Exig_0600 [liaS] and Exig_0599 [liaR].
- Oxygen is linked to Exig_1017 [resE] (relation type not given).
- Exig_1017 [resE] activates Exig_1016 [resD] by phosphorylation.
- Exig_1016 [resD] induces expression of Exig_1990 [COX15].
- Exig_3030 [vicK] activates Exig_2886 [vicR]/Exig_3031 [vicR] by phosphorylation.
- Exig_2400 [rpoN] induces expression of Exig_2121 [pilA].
- Exig_2493 [yxdK] activates Exig_2494 [yxdJ] by phosphorylation.
- Exig_2494 [yxdJ] induces expression of Exig_2492 [yxdL] and Exig_2491 [yxdM].
- The complex of Exig_1857 [cheA] + Exig_0172 [mcp] group (Exig_0172 [mcp], Exig_0223 [mcp], Exig_0279 [mcp], Exig_1417 [mcp], Exig_1508 [mcp], Exig_2444 [mcp], Exig_2501 [mcp]) + Exig_1856 [cheW] activates Exig_1866 [cheY] and Exig_0985 [cheV] by phosphorylation.
- Exig_1796 [cheR] activates Exig_0172 [mcp] group by methylation.
- Exig_2844 [arlS] activates Exig_2843 [arlR] by phosphorylation.
- Exig_2177 [vanRB] induces expression of Exig_1148 [vanY].
- Exig_2732 [spo0F] activates Exig_2106 [spo0B] by phosphorylation.
- Exig_2106 [spo0B] activates Exig_0912 [spo0A] by phosphorylation.
- Exig_0228 [lytS]/Exig_0274 [lytS] activates Exig_0227 [lytT] by phosphorylation.
- Exig_0588 [yesM] activates Exig_0589 [yesN] by phosphorylation.
- Exig_2463 [flgM] inhibits Exig_1853 [fliA].

[Genes]
- Exig_1049: integral membrane sensor signal transduction histidine kinase [K07636; EC 2.7.13.3]
- Exig_1156: histidine kinase [K07636; EC 2.7.13.3]
- Exig_2203: multi-sensor signal transduction histidine kinase [K07636; EC 2.7.13.3]
- Exig_2204: two component transcriptional regulator, winged helix family [K07658]
- Exig_2710: Alkaline phosphatase [K01077; EC 3.1.3.1]
- Exig_0860: phosphate binding protein [K02040]
- Exig_0724: integral membrane sensor signal transduction histidine kinase [K07650; EC 2.7.13.3]
- Exig_0723: two component transcriptional regulator, winged helix family [K07770]
- Exig_1072: 2-alkenal reductase [K04771; EC 3.4.21.107]
- Exig_2433: flagellin domain protein [K02406]
- Exig_2443: flagellin domain protein [K02406]
- Exig_1853: RNA polymerase, sigma 28 subunit, FliA/WhiG [K02405]
- Exig_2880: MotA/TolQ/ExbB proton channel [K02556]
- Exig_2548: Osmosensitive K channel His kinase sensor [K07646; EC 2.7.13.3]
- Exig_2551: potassium-transporting ATPase, A subunit [K01546]
- Exig_2550: K+-transporting ATPase, B subunit [K01547; EC 7.2.2.6]
- Exig_2549: Potassium-transporting ATPase [K01548]
- Exig_1017: integral membrane sensor signal transduction histidine kinase [K07651; EC 2.7.13.3]
- Exig_1016: two component transcriptional regulator, winged helix family [K07775]
- Exig_1990: cytochrome oxidase assembly [K02259; EC 1.17.99.9]
- Exig_3030: multi-sensor signal transduction histidine kinase [K07652; EC 2.7.13.3]
- Exig_2886: two component transcriptional regulator, winged helix family [K07668]
- Exig_3031: two component transcriptional regulator, winged helix family [K07668]
- Exig_0001: chromosomal replication initiator protein DnaA [K02313]
- Exig_2496: ABC transporter related [K11631]
- Exig_2495: protein of unknown function DUF214 [K11632]
- Exig_0476: protein of unknown function DUF470 [K14205; EC 2.3.2.3]
- Exig_2493: integral membrane sensor signal transduction histidine kinase [K11633; EC 2.7.13.3]
- Exig_2494: two component transcriptional regulator, winged helix family [K11634]
- Exig_2492: ABC transporter related [K11635]
- Exig_2491: protein of unknown function DUF214 [K11636]
- Exig_2177: two component transcriptional regulator, winged helix family [K18344]
- Exig_1148: peptidase M15B and M15C DD-carboxypeptidase VanY/endolysin [K07260; EC 3.4.17.14]
- Exig_2844: integral membrane sensor signal transduction histidine kinase [K18940; EC 2.7.13.3]
- Exig_2843: two component transcriptional regulator, winged helix family [K18941]
- Exig_2408: Kinase associated protein B [K06347]
- Exig_2732: response regulator receiver protein [K02490]
- Exig_2106: hypothetical protein [K06375; EC 2.7.-.-]
- Exig_0912: sporulation transcriptional activator Spo0A [K07699]
- Exig_0228: signal transduction histidine kinase, LytS [K07704; EC 2.7.13.3]
- Exig_0274: signal transduction histidine kinase, LytS [K07704; EC 2.7.13.3]
- Exig_0227: two component transcriptional regulator, LytTR family [K07705]
- Exig_2601: major facilitator superfamily MFS_1 [K07784]
- Exig_2457: carbon storage regulator, CsrA [K03563]
- Exig_2469: histidine kinase [K07777; EC 2.7.13.3]
- Exig_2468: two component transcriptional regulator, LuxR family [K07692]
- Exig_2596: fatty acid desaturase [K10255; EC 1.14.19.23, 1.14.19.45]
- Exig_0600: integral membrane sensor signal transduction histidine kinase [K11617; EC 2.7.13.3]
- Exig_0599: two component transcriptional regulator, LuxR family [K11618]
- Exig_0603: conserved hypothetical protein [K11619]
- Exig_0601: conserved hypothetical protein [K11622]
- Exig_1083: glutamine synthetase, type I [K01915; EC 6.3.1.2]
- Exig_1175: acetyl-CoA acetyltransferase [K00626; EC 2.3.1.9]
- Exig_2400: sigma-54 DNA-binding domain protein [K03092]
- Exig_2121: conserved hypothetical protein [K02650]
- Exig_1796: MCP methyltransferase, CheR-type [K00575; EC 2.1.1.80]
- Exig_0172: methyl-accepting chemotaxis sensory transducer [K03406]
- Exig_0223: methyl-accepting chemotaxis sensory transducer with Cache sensor [K03406]
- Exig_0279: methyl-accepting chemotaxis sensory transducer [K03406]
- Exig_1417: methyl-accepting chemotaxis sensory transducer [K03406]
- Exig_1508: methyl-accepting chemotaxis sensory transducer [K03406]
- Exig_2444: methyl-accepting chemotaxis sensory transducer [K03406]
- Exig_2501: methyl-accepting chemotaxis sensory transducer with Cache sensor [K03406]
- Exig_1856: CheW protein [K03408]
- Exig_1857: CheA signal transduction histidine kinase [K03407; EC 2.7.13.3]
- Exig_1866: response regulator receiver protein [K03413]
- Exig_0985: response regulator receiver modulated CheW protein [K03415]
- Exig_0473: Glutaminase [K01425; EC 3.5.1.2]
- Exig_0588: histidine kinase internal region [K07718; EC 2.7.13.3]
- Exig_0589: two component transcriptional regulator, AraC family [K07720]
- Exig_2018: cytochrome bd ubiquinol oxidase subunit I [K00425; EC 7.1.1.7]
- Exig_2017: cytochrome bd-type quinol oxidase subunit 2 [K00426; EC 7.1.1.7]
- Exig_0808: UDP-N-acetylglucosamine 2-epimerase [K01791; EC 5.1.3.14]
- Exig_2686: UDP-N-acetylglucosamine 2-epimerase [K01791; EC 5.1.3.14]
- Exig_0805: nucleotide sugar dehydrogenase [K02472; EC 1.1.1.336]
- Exig_2463: putative anti-sigma-28 factor, FlgM [K02398]

This pathway is Two-component system - Exiguobacterium sibiricum.
KEGG pathway esi02020
Class: Environmental Information Processing > Signal transduction

Two-component signal transduction systems enable bacteria to sense, respond, and adapt to changes in their environment or in their intracellular state. Each two-component system consists of a sensor protein-histidine kinase (HK) and a response regulator (RR). In the prototypical two-component pathway, the sensor HK phosphorylates its own conserved His residue in response to a signal(s) in the environment. Subsequently, the phosphoryl group of HK is transferred onto a specific Asp residue on the RR. The activated RR can then effect changes in cellular physiology, often by regulating gene expression. Two-component pathways thus often enable cells to sense and respond to stimuli by inducing changes in transcription.
